Neurotransmitter disorders
Gallus gallus pathway, WikiPathways WP4220
This pathway was inferred from Homo sapiens pathway WP4220.gpml (WP4220_r128514) with a 82.0% conversion rate.
Classified as: dopamine beta-hydroxylase deficiency; neurotransmitter metabolic pathway; Parkinsonism; Segawa syndrome pathway; dystonia; tryptophan degradation pathway; dopamine degradation pathway; serotonin biosynthetic pathway; dopamine metabolic pathway; aromatic L-amino acid decarboxylase deficiency; tyrosine degradation pathway; tyrosine metabolic pathway; dopamine beta-hydroxylase deficiency pathway; Brunner Syndrome; epinephrine metabolic pathway; epinephrine degradation pathway; dopamine biosynthetic pathway; epinephrine biosynthetic pathway; serotonin metabolic pathway; aromatic L-amino acid decarboxylase deficiency pathway; tryptophan metabolic pathway

Neurotransmitters are chemical messengers which mediate, amplify, or modulate synaptic transmissions between neurons, meaning that many are involved in primary brain functions such as movement, pain threshold, memory, and so on. The are various disorders associated with neurotransmitter dysfunction, which may also be caused by defects in the neurotransmitter transporters. This pathway describes various defects including deficiencies of tyrosine hydrolyse (TH), aromatic l-amino acid decarboxylase (AADC), dopamine Beta-Hydroxylase (DBH), monoamine oxidase A, as well as the heredity dopamine transporter syndrome and the brain dopamine-serotonin vesicular transporter (VMAT2) disease. 

This pathway was inspired by Edition 5, Chapter 19 of the book of Blau (ISBN 9783030677268) (Ed.4 Chapter 31).

Interactions (the order is not curated; it follows the arrows of the diagram):
1. Norepinephrine [cytosol] is linked to Norepinephrine (catalysed by SLC18A2; Transport from cytosol to synaptic vesicles)
2. Norepinephrine => Epinephrine (catalysed by PNMT; PMID 30372766)
3. Norepinephrine => Normetanephrine (catalysed by COMT; PMID 30372766)
4. Epinephrine => Metanephrine (catalysed by COMT; PMID 30372766)
5. Metanephrine => Vanillylmandelic acid (catalysed by MAOA; PMID 30372766)
6. Normetanephrine => 3-methoxy- 4-hydroxyphenylglycol (catalysed by MAOA; PMID 30372766)
7. BH4 => qBH2 + [Biosynthesis and regeneration of tetrahydrobiopterin and catabolism of phenylalanine] ("During the hydroxylation of tyrosine, tryptophan, and phenylalanine, BH4 is converted to Q-BH2 which can be reduced to BH4 by DHPR. Q-BH2 is rearranged rapidly to the more stable 7,8-BH2 isomer which does not serve as a substrate for DHPR" [PMID:6572916]; PMID 6572916, 21550412)
8. L-Tyrosine => L-Dopa (catalysed by TH:BH4 complex; linked disease: Tyrosine hydroxylase deficiency; Rhea 18202; PMID 30372766)
9. L-Dopa => 3-O-methyldopa (PMID 30372766)
10. L-Dopa => Dopamine (catalysed by DDC:PLP complex; linked disease: Aromatic L-amino acid decarboxylase deficiency; Rhea 12273; PMID 30372766)
11. 3-O-methyldopa => Vanillactic acid (PMID 30372766)
12. Dopamine => Norepinephrine (catalysed by DBH; linked disease: Dopamine beta- hydroxylase deficiency; Rhea 19118; PMID 30372766)
13. Dopamine is linked to Dopamine [cytosol] (catalysed by SLC6A3 [cytosol]; linked disease: Dopamine transporter deficiency; Transport from synaptic cleft to cytosol)
14. Dopamine => 3-Methoxytyramine
15. Dopamine => Dihydroxyphenylacetic acid (catalysed by MAOA; linked disease: Monoamine oxidase A deficiency; PMID 30372766)
16. Dopamine -> [Biosynthesis and regeneration of tetrahydrobiopterin and catabolism of phenylalanine] (dashed line)
17. Dopamine [cytosol] is linked to Dopamine (catalysed by SLC18A2; linked disease: Dopamine- serotonin vesicular transport defect; Transport from cytosol to synaptic vesicles)
18. 3-Methoxytyramine => Homovanillic acid (catalysed by MAOA; dashed line; Several steps involved)
19. Dihydroxyphenylacetic acid => Homovanillic acid (catalysed by COMT; PMID 30372766)
20. L-Tryptophan => 5-Hydroxytryptophan (catalysed by TPH, TPH1, TPH2; PMID 30372766)
21. 5-Hydroxytryptophan => Serotonin (catalysed by DDC:PLP complex; linked disease: Aromatic L-amino acid decarboxylase deficiency; Rhea 18534; not found in Rhea; PMID 30372766)
22. Serotonin -> [Biosynthesis and regeneration of tetrahydrobiopterin and catabolism of phenylalanine] (dashed line)
23. Serotonin => 5-HIAL (catalysed by MAOA; linked disease: Monoamine oxidase A deficiency; PMID 30372766)
24. Serotonin -> melatonin (dashed line; Several steps involved)
25. 5-HIAL => 5-Hydroxyindoleacetic acid (catalysed by Aldehyde dehydrogenase; PMID 30372766)
26. BH4 => qBH2 ("During the hydroxylation of tyrosine, tryptophan, and phenylalanine, BH4 is converted to Q-BH2 which can be reduced to BH4 by DHPR. Q-BH2 is rearranged rapidly to the more stable 7,8-BH2 isomer which does not serve as a substrate for DHPR" [PMID:6572916]; PMID 6572916, 21550412)
27. Serotonin [cytosol] is linked to Serotonin (catalysed by SLC18A2 [cytosol]; linked disease: Dopamine- serotonin vesicular transport defect; Transport from cytosol to synaptic vesicles)

Genes and proteins (9): DBH, SLC18A2, PNMT, TH, MAOA, DDC, TPH1, TPH2, COMT

Metabolites: melatonin, Dihydroxyphenylacetic acid, 5-HIAL, Vanillylmandelic acid, Epinephrine, 3-methoxy- 4-hydroxyphenylglycol, Norepinephrine, Dopamine, L-Tyrosine, Serotonin, Normetanephrine, Metanephrine, Vanillactic acid, Homovanillic acid, L-Tryptophan, 5-Hydroxytryptophan, 5-Hydroxyindoleacetic acid, 3-O-methyldopa, 3-Methoxytyramine, L-Dopa, PLP, BH4, qBH2

Linked pathways: Biosynthesis and regeneration of tetrahydrobiopterin and catabolism of phenylalanine
Diagram labels: Legend; Cytosol; Disease; Metabolite; Biomarker; Protein; Pathway; Conversion; Several steps involved; Stimulation; Catalysis; Connection to disease
Notes on components:
- 5-HIAL: AKA 5-hydroxyindoleacetaldehyde
- 3-methoxy- 4-hydroxyphenylglycol: AKA MHPG, MOPG
- DBH: AKA Dopamine beta-hydrocylase
- DBH: Located membrane-bound and intra-vesicular [PMID: 30372766]
- PNMT: AKA Phenylethanolamine N-methyltransferase
- TH: AKA Tyrosine 3-mono oxygenase, TYH
- MAOA: AKA Monoamine oxidase A
- DDC: AKA Aromatic L-amino acid decarboxylase, DCC
- TPH: AKA Tryptophan hydroxylase
- TPH1: AKA Tryptophan hydroxylase
- TPH1: Expressed in skin, gut and pineal gland (tissues where serotonint is expressed), and also in the CNS.
- TPH2: AKA Tryptophan hydroxylase
- TPH2: Expressed in neuronal cells, and the predominant isoform of the Central Nervous System (CNS).
- PLP: AKA Pyridoxal phosphate, cofactor
- BH4: AKA tetrahydropterin, cofactor
- qBH2: AKA tetrahydropterin, cofactor
- COMT: AKA Catechol-O- metyltransferase
References:
- Heiko Brennenstuhl et al. (2019) Inherited Disorders of Neurotransmitters: Classification and Practical Approaches for Diagnosis and Treatment Neuropediatrics .. PMID 30372766
- C A Nichol et al. (1983) Biosynthesis of tetrahydrobiopterin by de novo and salvage pathways in adrenal medulla extracts, mammalian cell cultures, and rat brain in vivo Proc Natl Acad Sci U S A .. PMID 6572916
- Nenad Blau et al. (2014) Physician's Guide to the Diagnosis, Treatment, and Follow-Up of Inherited Metabolic Diseases Springer-Verlag Berlin Heidelberg. ISBN 9783642403361
- Mark J Crabtree et al. (2011) Synthesis and recycling of tetrahydrobiopterin in endothelial function and vascular disease Nitric Oxide. PMID 21550412